formaldehyde oxidation I in Schizocladia ischiensis
Subsystem of phaeogem Schizocladia ischiensis, a genome-scale metabolic model of Schizocladia ischiensis. It holds 4 reactions and 11 genes.

reaction | equation | compartment | EC | gene rule | PMID
D-Glucose-6-phosphate:NADP+ 1-oxoreductase | NADP+ + D-glucopyranose 6-phosphate → 6-phospho D-glucono-1,5-lactone + NADPH + H+ | cytosol | - | (S_ischiensis_contig3_9284_1) or (S_ischiensis_contig1_338_1) or (S_ischiensis_contig23_7313_1) | -
6-Phospho-D-glucono-1,5-lactone lactonohydrolase | 6-phospho D-glucono-1,5-lactone + H2O → H+ + D-gluconate 6-phosphate | cytosol | - | (S_ischiensis_contig56_15521_1) or (S_ischiensis_contig97_21122_1) | -
rxn11040 | D-gluconate 6-phosphate + NAD+ → D-ribulose 5-phosphate + CO2 + NADH | cytosol | - | (S_ischiensis_contig23_7311_1) or (S_ischiensis_contig24_7517_1) | -
beta-D-Glucose 6-phosphate ketol-isomerase | α-D-glucose 6-phosphate ⇌ β-D-fructofuranose 6-phosphate | cytosol | - | (S_ischiensis_contig13_2923_1) or (S_ischiensis_contig10_1363_1) or (S_ischiensis_contig31_9927_1 and S_ischiensis_contig31_9928_1) or (S_ischiensis_contig31_9927_1) | -

Genes: S_ischiensis_contig56_15521_1, S_ischiensis_contig97_21122_1, S_ischiensis_contig3_9284_1, S_ischiensis_contig1_338_1, S_ischiensis_contig23_7313_1, S_ischiensis_contig13_2923_1, S_ischiensis_contig10_1363_1, S_ischiensis_contig31_9927_1, S_ischiensis_contig31_9928_1, S_ischiensis_contig23_7311_1, S_ischiensis_contig24_7517_1